5-phospho-alpha-D-ribose 1-diphosphate biosynthesis in Rubripirellula lacrimiformis

Class: Metabolic intermediate biosynthesis. Proteins placed by automatic annotation (unreviewed entries).

Sub-pathway: 5-phospho-alpha-D-ribose 1-diphosphate from D-ribose 5-phosphate (route I)
Step 1 of 1: ribose-phosphate diphosphokinase (EC 2.7.6.1). Genes: prs (K227x_45860, A0A517NGG4)
  D-ribose 5-phosphate + ATP = 5-phospho-alpha-D-ribose 1-diphosphate + AMP + H(+) [RHEA:15609]
